# Thiamine metabolism - Acetobacter oryzifermentans
KEGG pathway asv00730
Organism: Acetobacter oryzifermentans (Prokaryotes > Bacteria > Alphaproteobacteria > Acetobacter)
The steps and any description are KEGG's general ones. This genome's genes are matched to them by orthology.
Only part of this genome's gene assignments is listed here.
Class: Metabolism > Metabolism of cofactors and vitamins

Thiamine biosynthesis, prokaryotes, AIR (+ DXP/glycine) => TMP/TPP (module M00895, partly present):
(1) Sulfur-carrier protein => Adenylyl-[sulfur-carrier protein]. Reaction R07459.
(2) Adenylyl-[sulfur-carrier protein] => Thiocarboxy-[sulfur-carrier protein]. Reaction R07461.
(3) New starting compound: Glycine => Iminoglycine. Glycine + Oxygen <=> Iminoglycine + Hydrogen peroxide (R07463, EC 1.4.3.19). Catalysed by glycine oxidase: WG31_06025.
(4) 1-Deoxy-D-xylulose 5-phosphate + Iminoglycine + Thiocarboxy-[sulfur-carrier protein] => 2-[(2R,5Z)-2-Carboxy-4-methylthiazol-5(2H)-ylidene]ethyl phosphate. 1-Deoxy-D-xylulose 5-phosphate + Iminoglycine + Thiocarboxy-[sulfur-carrier protein] <=> 2-[(2R,5Z)-2-Carboxy-4-methylthiazol-5(2H)-ylidene]ethyl phosphate + Sulfur-carrier protein + 2 H2O (R10247, EC 2.8.1.10). Catalysed by thiazole synthase: WG31_06035.
(5) 2-[(2R,5Z)-2-Carboxy-4-methylthiazol-5(2H)-ylidene]ethyl phosphate => 2-(2-Carboxy-4-methylthiazol-5-yl)ethyl phosphate. Reaction R09977.
(6) New starting compound: Aminoimidazole ribotide => 4-Amino-2-methyl-5-(phosphooxymethyl)pyrimidine. Aminoimidazole ribotide + S-Adenosyl-L-methionine <=> 4-Amino-2-methyl-5-(phosphooxymethyl)pyrimidine + 5'-Deoxyadenosine + L-Methionine + Formate + CO (R03472, EC 4.1.99.17). Catalysed by phosphomethylpyrimidine synthase: WG31_12495.
(7) 4-Amino-2-methyl-5-(phosphooxymethyl)pyrimidine => 4-Amino-5-hydroxymethyl-2-methylpyrimidine diphosphate. ATP + 4-Amino-2-methyl-5-(phosphooxymethyl)pyrimidine <=> ADP + 4-Amino-5-hydroxymethyl-2-methylpyrimidine diphosphate (R04509, EC 2.7.4.7). Catalysed by hydroxymethylpyrimidine/phosphomethylpyrimidine kinase: WG31_07115.
(8) 4-Amino-5-hydroxymethyl-2-methylpyrimidine diphosphate + 2-(2-Carboxy-4-methylthiazol-5-yl)ethyl phosphate => Thiamin monophosphate. 4-Amino-5-hydroxymethyl-2-methylpyrimidine diphosphate + 2-(2-Carboxy-4-methylthiazol-5-yl)ethyl phosphate <=> Thiamin monophosphate + Diphosphate + CO2 (R10712, EC 2.5.1.3). Catalysed by thiamine-phosphate pyrophosphorylase: WG31_01340, WG31_06040.
(9) Thiamin monophosphate => Thiamin diphosphate. ATP + Thiamin monophosphate <=> ADP + Thiamin diphosphate (R00617, EC 2.7.4.16). Catalysed by thiamine-monophosphate kinase: WG31_06770.

Thiamine salvage pathway, HMP/HET => TMP (module M00899, partly present):
(1) 5-(2-Hydroxyethyl)-4-methylthiazole => 4-Methyl-5-(2-phosphooxyethyl)thiazole. Reaction R04448.
(2) New starting compound: 4-Amino-5-hydroxymethyl-2-methylpyrimidine => 4-Amino-2-methyl-5-(phosphooxymethyl)pyrimidine. ATP + 4-Amino-5-hydroxymethyl-2-methylpyrimidine <=> ADP + 4-Amino-2-methyl-5-(phosphooxymethyl)pyrimidine (R03471, EC 2.7.1.49). Catalysed by hydroxymethylpyrimidine/phosphomethylpyrimidine kinase: WG31_07115.
(3) 4-Amino-2-methyl-5-(phosphooxymethyl)pyrimidine => 4-Amino-5-hydroxymethyl-2-methylpyrimidine diphosphate. Reaction R04509 (WG31_07115), as in step 7 of module M00895.
(4) 4-Amino-5-hydroxymethyl-2-methylpyrimidine diphosphate + 4-Methyl-5-(2-phosphooxyethyl)thiazole => Thiamin monophosphate. 4-Amino-5-hydroxymethyl-2-methylpyrimidine diphosphate + 4-Methyl-5-(2-phosphooxyethyl)thiazole <=> Diphosphate + Thiamin monophosphate (R03223, EC 2.5.1.3). Catalysed by thiamine-phosphate pyrophosphorylase: WG31_01340, WG31_06040.

Further reactions:
* Thiamin diphosphate => Thiamin triphosphate. Thiamin diphosphate + ADP <=> Thiamin triphosphate + AMP (R11319, EC 2.7.4.3). Catalysed by adenylate kinase: WG31_05285.
* D-Glyceraldehyde 3-phosphate + Pyruvate => 1-Deoxy-D-xylulose 5-phosphate. Pyruvate + D-Glyceraldehyde 3-phosphate <=> 1-Deoxy-D-xylulose 5-phosphate + CO2 (R05636, EC 2.2.1.7). Catalysed by 1-deoxy-D-xylulose-5-phosphate synthase: WG31_02455, WG31_07850.
* [Enzyme]-cysteine + L-Cysteine => [Enzyme]-S-sulfanylcysteine. [Enzyme]-cysteine + L-Cysteine <=> [Enzyme]-S-sulfanylcysteine + L-Alanine (R07460, EC 2.8.1.7). Catalysed by cysteine desulfurase: WG31_12840, WG31_12845.
